Pathway: Glyoxylate and dicarboxylate metabolism - Lysinibacillus louembei
KEGG pathway llb00630
Organism: Lysinibacillus louembei (Prokaryotes > Bacteria > Bacilli > Lysinibacillus)
The steps and any description are KEGG's general ones. This genome's genes are matched to them by orthology.
Class: Metabolism > Carbohydrate metabolism

[Glyoxylate cycle (module M00012, partly present)]
(1) Acetyl-CoA + Oxaloacetate <=> Citrate. Citrate + CoA <=> Acetyl-CoA + H2O + Oxaloacetate (R00351, EC 2.3.3.5). Catalysed by 2-methylcitrate synthase: citZ (R6U77_12190).
(2) Citrate <=> cis-Aconitate. Citrate <=> cis-Aconitate + H2O (R01325, EC 4.2.1.3). Catalysed by aconitate hydratase A / 2-methylisocitrate dehydratase: acnA (R6U77_14240).
(3) cis-Aconitate <=> Isocitrate. Isocitrate <=> cis-Aconitate + H2O (R01900, EC 4.2.1.3). Catalysed by aconitate hydratase A / 2-methylisocitrate dehydratase: acnA.
(4) Isocitrate => Glyoxylate. Reaction R00479. No gene is listed for this step.
(5) Acetyl-CoA + Glyoxylate => (S)-Malate. Reaction R00472 or R00473 then R10612. No gene is listed for this step.
(6) (S)-Malate <=> Oxaloacetate. (S)-Malate + NAD+ <=> Oxaloacetate + NADH + H+ (R00342, EC 1.1.1.37). Catalysed by malate dehydrogenase: mdh (R6U77_12200), mdh (R6U77_17000).

[Propanoyl-CoA metabolism, propanoyl-CoA => succinyl-CoA (module M00741, partly present)]
(1) Propanoyl-CoA => (S)-Methylmalonyl-CoA. ATP + Propanoyl-CoA + HCO3- <=> ADP + Orthophosphate + (S)-Methylmalonyl-CoA (R01859, EC 6.4.1.3). Catalysed by propionyl-CoA carboxylase beta subunit: R6U77_13795.
(2) (S)-Methylmalonyl-CoA => (R)-Methylmalonyl-CoA. (R)-Methylmalonyl-CoA <=> (S)-Methylmalonyl-CoA (R02765, EC 5.1.99.1). Catalysed by methylmalonyl-CoA/ethylmalonyl-CoA epimerase: mce (R6U77_13790).
(3) (R)-Methylmalonyl-CoA <=> Succinyl-CoA (R00833, EC 5.4.99.2). Catalysed by methylmalonyl-CoA mutase: R6U77_13760, scpA (R6U77_13765).

[Further reactions]
Acetyl-CoA => Acetoacetyl-CoA. 2 Acetyl-CoA <=> CoA + Acetoacetyl-CoA (R00238, EC 2.3.1.9). Catalysed by acetyl-CoA C-acetyltransferase: R6U77_02330.
(2S)-Ethylmalonyl-CoA <=> (2R)-Ethylmalonyl-CoA (R09979, EC 5.1.99.1). Catalysed by methylmalonyl-CoA/ethylmalonyl-CoA epimerase: mce.
Hydrogen peroxide => Oxygen. 2 Hydrogen peroxide <=> Oxygen + 2 H2O (R00009, EC 1.11.1.6). Catalysed by catalase: R6U77_03630, R6U77_07395, R6U77_08525, R6U77_09290, R6U77_14125.
Glyoxylate + L-Glutamate => 2-Oxoglutarate + Glycine. Glycine + 2-Oxoglutarate <=> Glyoxylate + L-Glutamate (R00372, EC 2.6.1.-). Catalysed by 2-aminoadipate transaminase: R6U77_17490.
Glyoxylate => Glycine. L-Alanine + Glyoxylate <=> Pyruvate + Glycine (R00369, EC 2.6.1.-). Catalysed by 2-aminoadipate transaminase: R6U77_17490.
Glycine => L-Serine. 5,10-Methylenetetrahydrofolate + Glycine + H2O <=> Tetrahydrofolate + L-Serine (R00945, EC 2.1.2.1). Catalysed by glycine hydroxymethyltransferase: glyA (R6U77_02140).
Hydroxypyruvate => D-Glycerate. D-Glycerate + NAD+ <=> Hydroxypyruvate + NADH + H+ (R01388, EC 1.1.1.26). Catalysed by glyoxylate reductase: R6U77_19610.
Glycine => Ammonia. Glycine + Tetrahydrofolate + NAD+ <=> 5,10-Methylenetetrahydrofolate + Ammonia + CO2 + NADH + H+ (R01221, EC 1.4.1.27). Catalysed by glycine cleavage system P protein (glycine dehydrogenase) subunit 1: gcvPA (R6U77_16425); glycine cleavage system P protein (glycine dehydrogenase) subunit 2: gcvPB (R6U77_16420); dihydrolipoyl dehydrogenase: lpdA (R6U77_00220), lpdA (R6U77_13740), lpdA (R6U77_17410); glycine cleavage system T protein (aminomethyltransferase): gcvT (R6U77_16430); glycine cleavage system H protein: gcvH (R6U77_10665).
Formate <=> CO2. Formate + NAD+ <=> H+ + CO2 + NADH (R00519, EC 1.17.1.9). Catalysed by formate dehydrogenase major subunit: fdhF (R6U77_00420).
Glycolate <=> Glyoxylate. Glycolate + NAD+ <=> Glyoxylate + NADH + H+ (R00717, EC 1.1.1.26). Catalysed by glyoxylate reductase: R6U77_19610.
L-Glutamate => L-Glutamine. ATP + L-Glutamate + Ammonia <=> ADP + Orthophosphate + L-Glutamine (R00253, EC 6.3.1.2). Catalysed by glutamine synthetase: glnA (R6U77_18515).
D-Glycerate => 2-Phospho-D-glycerate. D-Glycerate + ATP <=> 2-Phospho-D-glycerate + ADP (R08572, EC 2.7.1.165). Catalysed by glycerate 2-kinase: R6U77_15985.
Acetate => Acetyl-CoA. ATP + Acetate + CoA <=> AMP + Diphosphate + Acetyl-CoA (R00235, EC 6.2.1.1). Catalysed by acetyl-CoA synthetase: R6U77_12075.
N-Formylderivatives => Formate. L-Formylkynurenine + H2O <=> Formate + L-Kynurenine (R01959, EC 3.5.1.9). Catalysed by arylformamidase: kynB (R6U77_10380).
meso-Tartaric acid <=> 2-Hydroxy-3-oxosuccinate. meso-Tartaric acid + NAD+ <=> 2-Hydroxy-3-oxosuccinate + NADH + H+ (R02545, EC 1.1.1.93). Catalysed by tartrate dehydrogenase/decarboxylase / D-malate dehydrogenase: R6U77_03735.
(R,R)-Tartaric acid <=> 2-Hydroxy-3-oxosuccinate. (R,R)-Tartaric acid + NAD+ <=> 2-Hydroxy-3-oxosuccinate + NADH + H+ (R06180, EC 1.1.1.93). Catalysed by tartrate dehydrogenase/decarboxylase / D-malate dehydrogenase: R6U77_03735.

[Modules complete in this genome]
Glycine cleavage system (M00621)
